L-isoleucine biosynthesis in Sulfitobacter undariae

Class: Amino-acid biosynthesis. Proteins placed by automatic annotation (unreviewed entries).

Sub-pathway: 2-oxobutanoate from L-threonine
Step 1 of 1: threonine ammonia-lyase (EC 4.3.1.19). Genes: ilvA (GGR95_001760, A0A7W6E4I8)
  L-threonine = 2-oxobutanoate + NH4(+) [RHEA:22108]

Sub-pathway: 2-oxobutanoate from pyruvate
Step 1 of 3: (R)-citramalate synthase (EC 2.3.3.21). Genes: GGR95_001484 (A0A7W6E8S7)
  pyruvate + acetyl-CoA + H2O = (3R)-citramalate + CoA + H(+) [RHEA:19045]

Sub-pathway: L-isoleucine from 2-oxobutanoate
Step 1 of 4: acetolactate synthase (EC 2.2.1.6). Genes: GGR95_003247 (A0A7W6E6F1), GGR95_003246 (A0A7W6E7E0)
  2 pyruvate + H(+) = (2S)-2-acetolactate + CO2 [RHEA:25249]
Step 2 of 4: ketol-acid reductoisomerase (NADP(+)) (EC 1.1.1.86); ketol-acid reductoisomerase [NAD(P)(+)] (EC 1.1.1.383). Genes: ilvC (GGR95_000647, A0A7W6E781)
  (2R)-2,3-dihydroxy-3-methylbutanoate + NADP(+) = (2S)-2-acetolactate + NADPH + H(+) [RHEA:22068]
  (2R,3R)-2,3-dihydroxy-3-methylpentanoate + NADP(+) = (S)-2-ethyl-2-hydroxy-3-oxobutanoate + NADPH + H(+) [RHEA:13493]
Step 3 of 4: dihydroxy-acid dehydratase (EC 4.2.1.9). Genes: ilvD (GGR95_003780, A0A7W6E7E6)
  (2R)-2,3-dihydroxy-3-methylbutanoate = 3-methyl-2-oxobutanoate + H2O [RHEA:24809]
  (2R,3R)-2,3-dihydroxy-3-methylpentanoate = (S)-3-methyl-2-oxopentanoate + H2O [RHEA:27694]
Step 3 of 4: dihydroxy-acid dehydratase (EC 4.2.1.9). Genes: ilvD (GGR95_001928, A0A7W6E3W4)
  (2R,3R)-2,3-dihydroxy-3-methylpentanoate = (S)-3-methyl-2-oxopentanoate + H2O [RHEA:27694]
  (2R)-2,3-dihydroxy-3-methylbutanoate = 3-methyl-2-oxobutanoate + H2O [RHEA:24809]
Step 4 of 4: branched-chain-amino-acid transaminase (EC 2.6.1.42). Genes: ilvE (GGR95_001672, A0A7W6E5U3)
  L-valine + 2-oxoglutarate = 3-methyl-2-oxobutanoate + L-glutamate [RHEA:24813]
  L-leucine + 2-oxoglutarate = 4-methyl-2-oxopentanoate + L-glutamate [RHEA:18321]
  L-isoleucine + 2-oxoglutarate = (S)-3-methyl-2-oxopentanoate + L-glutamate [RHEA:24801]
